CDP-diacylglycerol degradation in Polynucleobacter campilacus

Class: Phospholipid metabolism. Proteins placed by automatic annotation (unreviewed entries).

Sub-pathway: phosphatidate from CDP-diacylglycerol
Step 1 of 1: CDP-diacylglycerol diphosphatase (EC 3.6.1.26). Genes: CBI31_09650 (A0A254Q214)
  a CDP-1,2-diacyl-sn-glycerol + H2O = a 1,2-diacyl-sn-glycero-3-phosphate + CMP + 2 H(+) [RHEA:15221]
